Maackiain biosynthesis

Organism: Arachis ipaensis
Source: Plant Reactome R-AIP-1119395

Inferred computationally, by protein orthology, from the curated rice pathway; names of forms and residue numbers follow that pathway's proteins.

Part of: Secondary metabolism

Steps:

Step 1. 2'-hydroxypseudobaptigenin+NADPH->(-)-sophorol+NADP+
Inputs: 2'-hydroxypseudobaptigenin + NADPH
Outputs: (-)-sophorol + NADP+
Compartment: cytosol
Enzyme or catalyst: Homologues of isoflavone reductase homolog IRL (LOC_OS01G01650.1), 2'-hydroxyisoflavone reductase activity (EC 1.3.1.45)
Where:
  Homologues of isoflavone reductase homolog IRL (LOC_OS01G01650.1) = any of Araip.E242X, Araip.E4KR5, Araip.ZGQ42, Araip.E99A6

Members (4): Araip.E242X, Araip.E4KR5, Araip.E99A6, Araip.ZGQ42